EMBL GEMs Thermoflavimicrobium dichotomicum DSM 44778: Membrane Lipid Metabolism
Organism: Thermoflavimicrobium dichotomicum DSM 44778
50 reactions and 35 genes.
The model file names no subsystems; reactions are grouped by the subsystem or pathway that their identifiers have in BiGG, VMH, KEGG or MetaCyc, so a group may be only a fragment of its pathway.

- 3-Oxooctadecanoyl-CoA + CoA ⇌ Acetyl-CoA + Palmitoyl-CoA (n-C16:0CoA) in the cytosol. Acetyl-CoA acyltransferase (hexadecanoyl-CoA), (r), encoded by WP_093230695.1 or WP_093231632.1.
- 2 Acetyl-CoA ⇌ Acetoacetyl-CoA + CoA in the cytosol. Acetyl-CoA C-acetyltransferase (EC 2.3.1.9), encoded by WP_093227397.1 or WP_093230695.1 or WP_093231052.1 or WP_093231632.1.
- Acetoacetyl-CoA + H+ + NADH ⇌ (S)-3-Hydroxybutanoyl-CoA + NAD+ in the cytosol. 3-hydroxyacyl-CoA dehydrogenase (acetoacetyl-CoA) (EC 1.1.1.35), encoded by WP_093230683.1 or WP_093230754.1 or WP_093231155.1.
- (S)-3-Hydroxybutanoyl-CoA ⇌ Crotonoyl-CoA + H2O in the cytosol. 3-hydroxyacyl-CoA dehydratase (3-hydroxybutanoyl-CoA) (EC 4.2.1.55), encoded by WP_093227237.1 or WP_093228751.1 or WP_093228759.1 or WP_093231488.1 or WP_093231702.1 or WP_093231703.1.
- Butanoyl-CoA + FAD ⇌ Crotonoyl-CoA + FADH2 in the cytosol. Acyl-CoA dehydrogenase (butanoyl-CoA) (EC 1.3.99.3), encoded by WP_093229518.1 or WP_093229638.1 or WP_093230680.1 or WP_093231661.1.
- (S)-3-Hydroxybutanoyl-CoA + NAD+ → Acetoacetyl-CoA + H+ + NADH in the cytosol. 3-hydroxyacyl-CoA dehydrogenase (acetoacetyl-CoA) (EC 1.1.1.35), encoded by WP_093230674.1.
- Acetoacetyl-CoA + CoA → 2 Acetyl-CoA in the cytosol. 3-ketoacyl-CoA thiolase (EC 2.3.1.9), encoded by WP_093231632.1.
- Acetyl-CoA + Butanoyl-CoA ⇌ 3-Oxohexanoyl-CoA + CoA in the cytosol. Acetyl-CoA C-acyltransferase (butanoyl-CoA) (r) (EC 2.3.1.9), encoded by WP_093227032.1 or WP_093230695.1 or WP_093231632.1.
- 3-Oxohexanoyl-CoA + H+ + NADH ⇌ (S)-3-Hydroxyhexanoyl-CoA + NAD+ in the cytosol. 3-hydroxyacyl-CoA dehydrogenase (3-oxohexanoyl-CoA) (EC 1.1.1.35), encoded by WP_093227659.1 or WP_093230683.1 or WP_093230754.1 or WP_093231155.1.
- (S)-3-Hydroxyhexanoyl-CoA ⇌ H2O + Trans-Hex-2-enoyl-CoA in the cytosol. 3-hydroxyacyl-CoA dehydratase (3-hydroxyhexanoyl-CoA) (EC 4.2.1.74), encoded by WP_093227237.1 or WP_093228751.1 or WP_093228759.1 or WP_093231488.1 or WP_093231702.1 or WP_093231703.1.
- FAD + Hexanoyl-CoA (n-C6:0CoA) ⇌ FADH2 + Trans-Hex-2-enoyl-CoA in the cytosol. Acyl-CoA dehydrogenase (hexanoyl-CoA) (EC 1.3.99.3), encoded by WP_093229518.1 or WP_093229638.1 or WP_093230680.1 or WP_093231661.1.
- (S)-3-Hydroxyhexanoyl-CoA + NAD+ → 3-Oxohexanoyl-CoA + H+ + NADH in the cytosol. 3-hydroxyacyl-CoA dehydrogenase (3-oxohexanoyl-CoA) (EC 1.1.1.35), encoded by WP_093230674.1.
- Acetyl-CoA + Hexanoyl-CoA (n-C6:0CoA) ⇌ 3-Oxooctanoyl-CoA + CoA in the cytosol. Acetyl-CoA C-acyltransferase (hexanoyl-CoA) (r) (EC 2.3.1.9), encoded by WP_093227032.1 or WP_093230695.1 or WP_093231632.1.
- 3-Oxooctanoyl-CoA + H+ + NADH ⇌ (S)-3-Hydroxyoctanoyl-CoA + NAD+ in the cytosol. 3-hydroxyacyl-CoA dehydrogenase (3-oxooctanoyl-CoA) (EC 1.1.1.35), encoded by WP_093227659.1 or WP_093230683.1 or WP_093230754.1 or WP_093231155.1.
- (S)-3-Hydroxyoctanoyl-CoA ⇌ H2O + Trans-Oct-2-enoyl-CoA in the cytosol. 3-hydroxyacyl-CoA dehydratase (3-hydroxyoctanoyl-CoA) (EC 4.2.1.74), encoded by WP_093227237.1 or WP_093228751.1 or WP_093228759.1 or WP_093231488.1 or WP_093231702.1 or WP_093231703.1.
- FAD + Octanoyl-CoA (n-C8:0CoA) ⇌ FADH2 + Trans-Oct-2-enoyl-CoA in the cytosol. Acyl-CoA dehydrogenase (octanoyl-CoA) (EC 1.3.99.3), encoded by WP_093229518.1 or WP_093229638.1 or WP_093230680.1 or WP_093231661.1.
- (S)-3-Hydroxyoctanoyl-CoA + NAD+ → 3-Oxooctanoyl-CoA + H+ + NADH in the cytosol. 3-hydroxyacyl-CoA dehydrogenase (3-oxooctanoyl-CoA) (EC 1.1.1.35), encoded by WP_093230674.1.
- Acetyl-CoA + Octanoyl-CoA (n-C8:0CoA) ⇌ 3-Oxodecanoyl-CoA + CoA in the cytosol. Acetyl-CoA C-acyltransferase (octanoyl-CoA) (r) (EC 2.3.1.9), encoded by WP_093227032.1 or WP_093230695.1 or WP_093231632.1.
- 3-Oxodecanoyl-CoA + H+ + NADH ⇌ (S)-3-Hydroxydecanoyl-CoA + NAD+ in the cytosol. 3-hydroxyacyl-CoA dehydrogenase (3-oxodecanoyl-CoA) (EC 1.1.1.35), encoded by WP_093227659.1 or WP_093230683.1 or WP_093230754.1 or WP_093231155.1.
- (S)-3-Hydroxydecanoyl-CoA ⇌ Trans-Dec-2-enoyl-CoA + H2O in the cytosol. 3-hydroxyacyl-CoA dehydratase (3-hydroxydecanoyl-CoA) (EC 4.2.1.74), encoded by WP_093227237.1 or WP_093228751.1 or WP_093228759.1 or WP_093231488.1 or WP_093231702.1 or WP_093231703.1.
- Decanoyl-CoA (n-C10:0CoA) + FAD ⇌ Trans-Dec-2-enoyl-CoA + FADH2 in the cytosol. Acyl-CoA dehydrogenase (decanoyl-CoA) (EC 1.3.99.3), encoded by WP_093229518.1 or WP_093229638.1 or WP_093230680.1 or WP_093231661.1.
- (S)-3-Hydroxydecanoyl-CoA + NAD+ → 3-Oxodecanoyl-CoA + H+ + NADH in the cytosol. 3-hydroxyacyl-CoA dehydrogenase (3-oxodecanoyl-CoA) (EC 1.1.1.35), encoded by WP_093230674.1.
- Acetyl-CoA + Dodecanoyl-CoA (n-C12:0CoA) ⇌ 3-Oxotetradecanoyl-CoA + CoA in the cytosol. Acetyl-CoA C-acyltransferase (dodecanoyl-CoA) (r) (EC 2.3.1.9), encoded by WP_093230695.1 or WP_093231632.1.
- 3-Oxotetradecanoyl-CoA + H+ + NADH ⇌ (S)-3-Hydroxytetradecanoyl-CoA + NAD+ in the cytosol. 3-hydroxyacyl-CoA dehydrogenase (3-oxotetradecanoyl-CoA) (EC 1.1.1.35), encoded by WP_093227659.1 or WP_093230683.1 or WP_093230754.1 or WP_093231155.1.
- (S)-3-Hydroxytetradecanoyl-CoA ⇌ H2O + Trans-Tetradec-2-enoyl-CoA in the cytosol. 3-hydroxyacyl-CoA dehydratase (3-hydroxytetradecanoyl-CoA) (EC 4.2.1.74), encoded by WP_093227237.1 or WP_093228751.1 or WP_093228759.1 or WP_093231488.1 or WP_093231702.1 or WP_093231703.1.
- FAD + Tetradecanoyl-CoA (n-C14:0CoA) ⇌ FADH2 + Trans-Tetradec-2-enoyl-CoA in the cytosol. Acyl-CoA dehydrogenase (tetradecanoyl-CoA) (EC 1.3.99.3), encoded by WP_093229518.1 or WP_093229638.1 or WP_093230680.1 or WP_093231661.1.
- Tetradecenoyl-CoA (n-C14:1CoA) ⇌ Trans-Tetradec-2-enoyl-CoA in the cytosol. 3-cis-2-trans-enoyl-CoA isomerase (EC 5.3.3.8), encoded by WP_093227237.1 or WP_093228759.1 or WP_093231488.1 or WP_093231702.1.
- (S)-3-Hydroxytetradecanoyl-CoA + NAD+ → 3-Oxotetradecanoyl-CoA + H+ + NADH in the cytosol. 3-hydroxyacyl-CoA dehydrogenase (3-oxotetradecanoyl-CoA) (EC 1.1.1.35), encoded by WP_093230674.1.
- Acetyl-CoA + Tetradecanoyl-CoA (n-C14:0CoA) ⇌ 3-Oxohexadecanoyl-CoA + CoA in the cytosol. Acetyl-CoA C-acyltransferase (tetradecanoyl-CoA) (r) (EC 2.3.1.9), encoded by WP_093227032.1 or WP_093230695.1 or WP_093231632.1.
- 3-Oxohexadecanoyl-CoA + H+ + NADH ⇌ (S)-3-Hydroxyhexadecanoyl-CoA + NAD+ in the cytosol. 3-hydroxyacyl-CoA dehydrogenase (3-oxohexadecanoyl-CoA) (EC 1.1.1.35), encoded by WP_093227659.1 or WP_093230683.1 or WP_093230754.1 or WP_093231155.1.
- (S)-3-Hydroxyhexadecanoyl-CoA ⇌ H2O + Trans-Hexadec-2-enoyl-CoA in the cytosol. 3-hydroxyacyl-CoA dehydratase (3-hydroxyhexadecanoyl-CoA) (EC 4.2.1.74), encoded by WP_093227237.1 or WP_093228751.1 or WP_093228759.1 or WP_093231488.1 or WP_093231702.1 or WP_093231703.1.
- FAD + Palmitoyl-CoA (n-C16:0CoA) ⇌ FADH2 + Trans-Hexadec-2-enoyl-CoA in the cytosol. Acyl-CoA dehydrogenase (hexadecanoyl-CoA) (EC 1.3.99.3), encoded by WP_093229518.1 or WP_093229638.1 or WP_093230680.1 or WP_093231661.1.
- Hexadecenoyl-CoA (n-C16:1CoA) ⇌ Trans-Hexadec-2-enoyl-CoA in the cytosol. 3-cis-2-trans-enoyl-CoA isomerase (EC 5.3.3.8), encoded by WP_093227237.1 or WP_093228759.1 or WP_093231488.1 or WP_093231702.1.
- (S)-3-Hydroxyhexadecanoyl-CoA + NAD+ → 3-Oxohexadecanoyl-CoA + H+ + NADH in the cytosol. 3-hydroxyacyl-CoA dehydrogenase (3-oxohexadecanoyl-CoA) (EC 1.1.1.35), encoded by WP_093230674.1.
- Acetyl-CoA + ATP + Bicarbonate → ADP + H+ + Malonyl-CoA + Phosphate in the cytosol. Acetyl-CoA carboxylase (EC 6.4.1.2), encoded by (WP_093228754.1 and WP_093230732.1) or (WP_093227915.1 and WP_093227916.1 and WP_093229684.1 and WP_093230737.1 and WP_093230854.1).
- Acyl carrier protein + Malonyl-CoA ⇌ CoA + Malonyl-[acyl-carrier protein] in the cytosol. Malonyl-CoA-ACP transacylase (EC 2.3.1.86), encoded by WP_093231160.1.
- Acetyl-ACP + H+ + Malonyl-[acyl-carrier protein] → Acyl carrier protein + Acetoacetyl-ACP + CO2 in the cytosol. Beta-ketoacyl-ACP synthase (EC 2.3.1.86), encoded by WP_093227152.1 or WP_093228584.1 or WP_093230563.1 or WP_093230884.1 or WP_093230968.1.
- Acyl carrier protein + Acetyl-CoA ⇌ Acetyl-ACP + CoA in the cytosol. Acetyl-CoA ACP transacylase (EC 2.3.1.86), encoded by WP_093227152.1 or WP_093230884.1 or WP_093230968.1 or (WP_093227152.1 and WP_093230881.1).
- Acetyl-CoA + H+ + Malonyl-[acyl-carrier protein] → Acetoacetyl-ACP + CO2 + CoA in the cytosol. Beta-ketoacyl-ACP synthase (2) (EC 2.3.1.180), encoded by WP_093227152.1 or WP_093230884.1 or WP_093230968.1.
- Dodecanoyl-ACP (n-C12:0ACP) + 2 H+ + Malonyl-[acyl-carrier protein] + NADPH → (R)-3-Hydroxytetradecanoyl-[acyl-carrier protein] + Acyl carrier protein + CO2 + NADP+ in the cytosol. 3-hydroxy-myristoyl-ACP synthesis, encoded by WP_093228584.1 and WP_093230566.1.
- H+ + Malonyl-[acyl-carrier protein] → Acetyl-ACP + CO2 in the cytosol. Malonyl-ACP decarboxylase (EC 4.1.1.87), encoded by WP_093227152.1 or WP_093230884.1 or WP_093230968.1.
- Dodecanoyl-CoA (n-C12:0CoA) + FAD → Trans-Dodec-2-enoyl-CoA + FADH2 in the cytosol. Acyl-CoA dehydrogenase (dodecanoyl-CoA) (EC 1.3.99.3), encoded by WP_093229518.1 or WP_093229638.1 or WP_093230680.1 or WP_093231661.1.
- (S)-3-Hydroxydodecanoyl-CoA ⇌ Trans-Dodec-2-enoyl-CoA + H2O in the cytosol. 3-hydroxyacyl-CoA dehydratase (3-hydroxydodecanoyl-CoA) (EC 4.2.1.74), encoded by WP_093227237.1 or WP_093228759.1 or WP_093231488.1 or WP_093231702.1 or WP_093231703.1.
- FAD + Stearoyl-CoA (n-C18:0CoA) ⇌ FADH2 + Trans-Octadec-2-enoyl-CoA in the cytosol. Acyl-CoA dehydrogenase (octadecanoyl-CoA), encoded by WP_093229518.1 or WP_093229638.1 or WP_093230680.1 or WP_093231661.1.
- Octadecenoyl-CoA (n-C18:1CoA) ⇌ Trans-Octadec-2-enoyl-CoA in the cytosol. 3-cis-2-trans-enoyl-CoA isomerase (EC 5.3.3.8), encoded by WP_093227237.1 or WP_093228759.1 or WP_093231488.1 or WP_093231702.1.
- (S)-3-Hydroxyoctadecanoyl-CoA ⇌ H2O + Trans-Octadec-2-enoyl-CoA in the cytosol. 3-hydroxyacyl-CoA dehydratase (3-hydroxyoctadecanoyl-CoA) (EC 4.2.1.134), encoded by WP_093227237.1 or WP_093228759.1 or WP_093231488.1 or WP_093231702.1.
- 3-Oxooctadecanoyl-CoA + H+ + NADH ⇌ (S)-3-Hydroxyoctadecanoyl-CoA + NAD+ in the cytosol. 3-hydroxyacyl-CoA dehydrogenase (3-oxooctadecanoyl-CoA), peroxisomal (EC 1.1.1.35), encoded by WP_093230683.1 or WP_093230754.1 or WP_093231155.1.
- 3-Oxododecanoyl-CoA + CoA → Acetyl-CoA + Decanoyl-CoA (n-C10:0CoA) in the cytosol. Acetyl-CoA C-acyltransferase (decanoyl-CoA) (r) (EC 2.3.1.9), encoded by WP_093230695.1 or WP_093231632.1.
- 3-Oxododecanoyl-CoA + H+ + NADH ⇌ (S)-3-Hydroxydodecanoyl-CoA + NAD+ in the cytosol. 3-hydroxyacyl-CoA dehydrogenase (3-oxododecanoyl-CoA) (EC 1.1.1.35), encoded by WP_093227659.1 or WP_093230683.1 or WP_093230754.1 or WP_093231155.1.
- (S)-3-Hydroxydodecanoyl-CoA + NAD+ → 3-Oxododecanoyl-CoA + H+ + NADH in the cytosol. 3-hydroxyacyl-CoA dehydrogenase (3-oxododecanoyl-CoA) (EC 1.1.1.35), encoded by WP_093230674.1.